Organism: Eragrostis curvula
Source: MapMan bin assignment (PLAZA 5.0)

Genes assigned to this bin (1):
- EJB05_53220

MapMan bin: Chromatin organisation > nucleosome remodeling > SWR1 chromatin remodeling complex > component ARP6
Identifier: 12.4.4.4
Parent bin: Chromatin organisation > nucleosome remodeling > SWR1 chromatin remodeling complex
